MapMan bin: Carbohydrate metabolism > starch metabolism > biosynthesis > starch synthase activities > granule-bound starch (amylose) synthase
Species: Aegilops tauschii
Database: MapMan bin assignment (PLAZA 5.0)
Identifier: 3.2.2.4.6
Parent bin: Carbohydrate metabolism > starch metabolism > biosynthesis > starch synthase activities

Genes assigned to this bin (2):
- AET2Gv20836000
- AET7Gv20167400
